Histidine metabolism in Allochromatium warmingii DSM 173
Subsystem of EMBL GEMs Allochromatium warmingii DSM 173, a genome-scale metabolic model of Allochromatium warmingii DSM 173. It holds 10 reactions and 11 genes.
The model file names no subsystems; reactions are grouped by the subsystem or pathway that their identifiers have in BiGG, VMH, KEGG or MetaCyc, so a group may be only a fragment of its pathway.

- ATP + Alpha-D-Ribose 5-phosphate <-> AMP + H+ + 5-Phospho-alpha-D-ribose 1-diphosphate in the cytosol. Phosphoribosylpyrophosphate synthetase (EC 2.7.6.1), encoded by WP_091333134.1.
- ATP + 5-Phospho-alpha-D-ribose 1-diphosphate -> Diphosphate + 1-(5-Phosphoribosyl)-ATP in the cytosol. ATP phosphoribosyltransferase (EC 2.4.2.17), encoded by WP_091334248.1.
- H2O + 1-(5-Phosphoribosyl)-ATP -> H+ + Diphosphate + 1-(5-Phosphoribosyl)-AMP in the cytosol. Phosphoribosyl-ATP pyrophosphatase (EC 3.6.1.31), encoded by WP_091333639.1.
- H2O + 1-(5-Phosphoribosyl)-AMP -> 1-(5-Phosphoribosyl)-5-[(5-phosphoribosylamino)methylideneamino]imidazole-4-carboxamide in the cytosol. Phosphoribosyl-AMP cyclohydrolase (EC 3.5.4.19), encoded by WP_091333641.1.
- 1-(5-Phosphoribosyl)-5-[(5-phosphoribosylamino)methylideneamino]imidazole-4-carboxamide <-> 5-[(5-phospho-1-deoxyribulos-1-ylamino)methylideneamino]-1-(5-phosphoribosyl)imidazole-4-carboxamide in the cytosol. 1-(5-phosphoribosyl)-5-[(5-phosphoribosylamino)methylideneamino)imidazole-4-carboxamide isomerase (EC 5.3.1.16), encoded by WP_091331316.1 or WP_091333643.1.
- L-Glutamine + 5-[(5-phospho-1-deoxyribulos-1-ylamino)methylideneamino]-1-(5-phosphoribosyl)imidazole-4-carboxamide -> 5-Amino-1-(5-Phospho-D-ribosyl)imidazole-4-carboxamide + D-erythro-1-(Imidazol-4-yl)glycerol 3-phosphate + L-Glutamate + H+ in the cytosol. Imidazole-glycerol-3-phosphate synthase (EC 4.1.3.-), encoded by WP_091331316.1.
- D-erythro-1-(Imidazol-4-yl)glycerol 3-phosphate -> H2O + 3-(Imidazol-4-yl)-2-oxopropyl phosphate in the cytosol. Imidazoleglycerol-phosphate dehydratase (EC 4.2.1.19), encoded by WP_091333645.1.
- L-Glutamate + 3-(Imidazol-4-yl)-2-oxopropyl phosphate -> 2-Oxoglutarate + L-Histidinol phosphate in the cytosol. Histidinol-phosphate transaminase (EC 2.6.1.9), encoded by WP_091334243.1.
- H2O + L-Histidinol phosphate -> L-Histidinol + Phosphate in the cytosol. Histidinol-phosphatase (EC 3.1.3.15), encoded by WP_091333096.1 or WP_091334122.1.
- H2O + L-Histidinol + 2 NAD+ -> 3 H+ + L-Histidine + 2 NADH in the cytosol. Histidinol dehydrogenase (EC 1.1.1.23), encoded by WP_091334245.1.

Genes: WP_091334248.1, WP_091334245.1, WP_091333096.1, WP_091334122.1, WP_091334243.1, WP_091331316.1, WP_091333645.1, WP_091333641.1, WP_091333639.1, WP_091333643.1, WP_091333134.1